L-phenylalanine biosynthesis in Lachnospira pectinoschiza

Class: Amino-acid biosynthesis. Proteins placed by automatic annotation (unreviewed entries).

Sub-pathway: phenylpyruvate from prephenate
Step 1 of 1: prephenate dehydratase (EC 4.2.1.51); chorismate mutase (EC 5.4.99.5). Genes: SAMN05216544_1385 (A0A1G9WXE8)
  prephenate + H(+) = 3-phenylpyruvate + CO2 + H2O [RHEA:21648]
  chorismate = prephenate [RHEA:13897]
